Cell division > cell cycle organisation > metaphase to anaphase transition > Anaphase-Promoting Complex/Cyclosome (APC/C)-dependent ubiquitination > APC/C E3 ubiquitin ligase complex > arc lamp subcomplex > component *(APC3)
Solanum tuberosum, MapMan bin assignment (Mercator4 v7, UniTato)

Identifier: 12.2.4.1.1.2.1
Parent bin: Cell division > cell cycle organisation > metaphase to anaphase transition > Anaphase-Promoting Complex/Cyclosome (APC/C)-dependent ubiquitination > APC/C E3 ubiquitin ligase complex > arc lamp subcomplex

Genes assigned to this bin (2):
- Soltu.DM.03G034810
- Soltu.DM.03G034910
